Quorum sensing - Candidatus Falkowbacteria bacterium NC_groundwater_1683_Pr3_B-0.1um_40_26
KEGG pathway fbn02024
Organism: Candidatus Falkowbacteria bacterium NC_groundwater_1683_Pr3_B-0.1um_40_26 (Prokaryotes > Bacteria > Bacteria incertae sedis > Bacteria candidate phyla)
Projected from a reference pathway through KEGG orthologs, so not all of it need apply to this organism.
Only part of this genome's gene assignments is listed here.
Class: Cellular Processes > Cellular community - prokaryotes

Quorum sensing (QS) is a regulatory system that allows bacteria to share information about cell density and adjust gene expression accordingly. All QS bacteria produce and release chemical signal molecules called autoinducers (AIs) that increase in concentration as a function of cell density. The most commonly studied AIs belong to one of the following three categories: acylated homoserine lactones, also referred to as AI-1, used by Gram-negative bacteria; peptide signals, used by Gram-positive bacteria; and AI-2, used by both Gram-negative and Gram-positive bacteria. QS can be divided into at least 4 steps: production of AIs by the bacterial cell; release of AIs, either actively or passively, into the surrounding environment; recognition of AIs by specific receptors; and leading to changes in gene regulation once they exceed a threshold concentration. The processes controlled by QS include virulence, competence, conjugation, antibiotic production, motility, sporulation, and biofilm formation.

[Genes]
- secA (HY931_00180): preprotein translocase subunit SecA [K03070; EC 7.4.2.8]
- secE (HY931_01020): preprotein translocase subunit SecE [K03073]
- secG (HY931_03550): preprotein translocase subunit SecG [K03075]
- secY (HY931_00595): preprotein translocase subunit SecY [K03076]
